Dimethylallyl diphosphate biosynthesis in Coriobacterium glomerans PW2

Class: Isoprenoid biosynthesis. Proteins placed by automatic annotation (unreviewed entries).

Sub-pathway: dimethylallyl diphosphate from (2E)-4-hydroxy-3-methylbutenyl diphosphate
Step 1 of 1: 4-hydroxy-3-methylbut-2-enyl diphosphate reductase (EC 1.17.7.4). Genes: ispH (Corgl_0908, F2N9J0)
  dimethylallyl diphosphate + 2 oxidized [2Fe-2S]-[ferredoxin] + H2O = (2E)-4-hydroxy-3-methylbut-2-enyl diphosphate + 2 reduced [2Fe-2S]-[ferredoxin] + 2 H(+) [RHEA:24825]
  isopentenyl diphosphate + 2 oxidized [2Fe-2S]-[ferredoxin] + H2O = (2E)-4-hydroxy-3-methylbut-2-enyl diphosphate + 2 reduced [2Fe-2S]-[ferredoxin] + 2 H(+) [RHEA:24488]
